L-proline degradation into L-glutamate in Pseudothauera nasutitermitis

Class: Amino-acid degradation. Proteins placed by automatic annotation (unreviewed entries).

Sub-pathway: L-glutamate from L-proline
Step 2 of 2: L-glutamate gamma-semialdehyde dehydrogenase (EC 1.2.1.88); proline dehydrogenase (EC 1.5.5.2). Genes: putA (E6C76_19590, A0A4S4AQD5)
  L-glutamate 5-semialdehyde + NAD(+) + H2O = L-glutamate + NADH + 2 H(+) [RHEA:30235]
  L-proline + a quinone = (S)-1-pyrroline-5-carboxylate + a quinol + H(+) [RHEA:23784]
